Lipids in Proteiniclasticum ruminis DSM 24773
Subsystem of EMBL GEMs Proteiniclasticum ruminis DSM 24773, a genome-scale metabolic model of Proteiniclasticum ruminis DSM 24773. It holds 4 reactions and 2 genes.
The model file names no subsystems; reactions are grouped by the subsystem or pathway that their identifiers have in BiGG, VMH, KEGG or MetaCyc, so a group may be only a fragment of its pathway.

1. Acetyl CoA C acyltransferase  decanoyl CoA, EC 2.3.1.16
   Acetyl-CoA + Decanoyl CoA <-> 3-Oxododecanoyl-CoA + CoA  (cytosol)

2. Acyl CoA dehydrogenase  2 methylbutnoyl CoA, EC 1.3.99.2
   O2 + 2 2-Methylbutanoyl-CoA -> 2 H2O + 2 Trans-2-Methylbut-2-enoyl-CoA  (cytosol)
   Genes: WP_031574034.1

3. Acyl CoA dehydrogenase  decanoyl CoA, EC 1.1.1, 1.3.99.3
   NAD+ + Decanoyl CoA <-> Trans-Dec-2-enoyl-CoA + H+ + NADH  (cytosol)
   Genes: WP_031574848.1

4. 3 hydroxyacyl CoA dehydrogenase
   NAD+ + 3-Hydroxy-2-methylpropanoate -> H+ + NADH + S Methylmalonate semialdehyde  (cytosol)

Genes: WP_031574034.1, WP_031574848.1